Organism: Thermosinus thermophiluss DSM 23256. Proteins placed by automatic annotation (unreviewed entries).

Sub-pathway: propanoate from L-threonine
Step 1 of 4: threonine ammonia-lyase (EC 4.3.1.19). Genes: SAMN05660235_00108 (A0A1G7HKB0)
  L-threonine = 2-oxobutanoate + NH4(+) [RHEA:22108]

Pathway: L-threonine degradation via propanoate pathway (amino-acid degradation) in Thermosinus thermophiluss DSM 23256.
